Cell Envelope Biosynthesis in Agrobacterium vitis S4
Subsystem of EMBL GEMs Agrobacterium vitis S4, a genome-scale metabolic model of Agrobacterium vitis S4. It holds 123 reactions and 57 genes.
The model file names no subsystems; reactions are grouped by the subsystem or pathway that their identifiers have in BiGG, VMH, KEGG or MetaCyc, so a group may be only a fragment of its pathway.

- Acetoacetyl-ACP + H+ + NADPH <-> (3R)-3-Hydroxyacyl-[acyl-carrier protein] + NADP+ in the cytosol. 3-oxoacyl-[acyl-carrier-protein] reductase (n-C4:0) (EC 1.1.1.100), encoded by WP_012653637.1 or WP_012654161.1 or WP_015915516.1 or WP_015917564.1.
- (3R)-3-Hydroxyacyl-[acyl-carrier protein] -> But-2-enoyl-[acyl-carrier protein] + H2O in the cytosol. 3-hydroxyacyl-[acyl-carrier-protein] dehydratase (n-C4:0) (EC 4.2.1.58), encoded by WP_012654640.1 or WP_015915868.1 or WP_015916223.1.
- But-2-enoyl-[acyl-carrier protein] + H+ + NADH -> Butyryl-ACP (n-C4:0ACP) + NAD+ in the cytosol. Enoyl-[acyl-carrier-protein] reductase (NADH) (n-C4:0) (EC 2.3.1.-), encoded by WP_041697335.1.
- Butyryl-ACP (n-C4:0ACP) + H+ + Malonyl-[acyl-carrier protein] -> 3-Oxohexanoyl-[acyl-carrier protein] + Acyl carrier protein + CO2 in the cytosol. 3-oxoacyl-[acyl-carrier-protein] synthase (n-C6:0) (EC 2.3.1.86), encoded by WP_012654639.1 or WP_015915518.1 or WP_015915591.1.
- 3-Oxohexanoyl-[acyl-carrier protein] + H+ + NADPH <-> (R)-3-Hydroxyhexanoyl-[acyl-carrier protein] + NADP+ in the cytosol. 3-oxoacyl-[acyl-carrier-protein] reductase (n-C6:0) (EC 2.3.1.86), encoded by WP_012653637.1 or WP_012654161.1 or WP_015915516.1 or WP_015917564.1.
- (R)-3-Hydroxyhexanoyl-[acyl-carrier protein] -> H2O + Trans-Hex-2-enoyl-[acyl-carrier protein] in the cytosol. 3-hydroxyacyl-[acyl-carrier-protein] dehydratase (n-C6:0) (EC 4.2.1.59), encoded by WP_012654640.1 or WP_015915868.1 or WP_015916223.1.
- H+ + NADH + Trans-Hex-2-enoyl-[acyl-carrier protein] -> Hexanoyl-ACP (n-C6:0ACP) + NAD+ in the cytosol. Enoyl-[acyl-carrier-protein] reductase (NADH) (n-C6:0) (EC 2.3.1.-), encoded by WP_041697335.1.
- H+ + Hexanoyl-ACP (n-C6:0ACP) + Malonyl-[acyl-carrier protein] -> 3-Oxooctanoyl-[acyl-carrier protein] + Acyl carrier protein + CO2 in the cytosol. 3-oxoacyl-[acyl-carrier-protein] synthase (n-C8:0) (EC 2.3.1.86), encoded by WP_012654639.1 or WP_015915518.1 or WP_015915591.1.
- 3-Oxooctanoyl-[acyl-carrier protein] + H+ + NADPH <-> (R)-3-Hydroxyoctanoyl-[acyl-carrier protein] + NADP+ in the cytosol. 3-oxoacyl-[acyl-carrier-protein] reductase (n-C8:0) (EC 2.3.1.86), encoded by WP_012653637.1 or WP_012654161.1 or WP_015915516.1 or WP_015917564.1.
- (R)-3-Hydroxyoctanoyl-[acyl-carrier protein] -> H2O + Trans-Oct-2-enoyl-[acyl-carrier protein] in the cytosol. 3-hydroxyacyl-[acyl-carrier-protein] dehydratase (n-C8:0) (EC 4.2.1.59), encoded by WP_012654640.1 or WP_015915868.1 or WP_015916223.1.
- H+ + NADH + Trans-Oct-2-enoyl-[acyl-carrier protein] -> NAD+ + Octanoyl-ACP (n-C8:0ACP) in the cytosol. Enoyl-[acyl-carrier-protein] reductase (NADH) (n-C8:0) (EC 2.3.1.-), encoded by WP_041697335.1.
- H+ + Malonyl-[acyl-carrier protein] + Octanoyl-ACP (n-C8:0ACP) -> 3-Oxodecanoyl-[acyl-carrier protein] + Acyl carrier protein + CO2 in the cytosol. 3-oxoacyl-[acyl-carrier-protein] synthase (n-C10:0) (EC 2.3.1.86), encoded by WP_012654639.1 or WP_015915518.1 or WP_015915591.1.
- 3-Oxodecanoyl-[acyl-carrier protein] + H+ + NADPH <-> (R)-3-Hydroxydecanoyl-[acyl-carrier protein] + NADP+ in the cytosol. 3-oxoacyl-[acyl-carrier-protein] reductase (n-C10:0) (EC 2.3.1.86), encoded by WP_012653637.1 or WP_012654161.1 or WP_015915516.1 or WP_015917564.1.
- (R)-3-Hydroxydecanoyl-[acyl-carrier protein] -> H2O + Trans-Dec-2-enoyl-[acyl-carrier protein] in the cytosol. 3-hydroxyacyl-[acyl-carrier-protein] dehydratase (n-C10:0) (EC 4.2.1.59), encoded by WP_012654640.1 or WP_015915868.1 or WP_015916223.1.
- H+ + NADH + Trans-Dec-2-enoyl-[acyl-carrier protein] -> Decanoyl-ACP (n-C10:0ACP) + NAD+ in the cytosol. Enoyl-[acyl-carrier-protein] reductase (NADH) (n-C10:0) (EC 2.3.1.-), encoded by WP_041697335.1.
- Decanoyl-ACP (n-C10:0ACP) + H+ + Malonyl-[acyl-carrier protein] -> 3-Oxododecanoyl-[acyl-carrier protein] + Acyl carrier protein + CO2 in the cytosol. 3-oxoacyl-[acyl-carrier-protein] synthase (n-C12:0) (EC 2.3.1.86), encoded by WP_012654639.1 or WP_015915518.1 or WP_015915591.1.
- 3-Oxododecanoyl-[acyl-carrier protein] + H+ + NADPH <-> (R)-3-Hydroxydodecanoyl-[acyl-carrier protein] + NADP+ in the cytosol. 3-oxoacyl-[acyl-carrier-protein] reductase (n-C12:0) (EC 2.3.1.86), encoded by WP_012653637.1 or WP_012654161.1 or WP_015915516.1 or WP_015917564.1.
- (R)-3-Hydroxydodecanoyl-[acyl-carrier protein] -> H2O + Trans-Dodec-2-enoyl-[acyl-carrier protein] in the cytosol. 3-hydroxyacyl-[acyl-carrier-protein] dehydratase (n-C12:0) (EC 4.2.1.59), encoded by WP_012654640.1 or WP_015915868.1 or WP_015916223.1.
- H+ + NADH + Trans-Dodec-2-enoyl-[acyl-carrier protein] -> Dodecanoyl-ACP (n-C12:0ACP) + NAD+ in the cytosol. Enoyl-[acyl-carrier-protein] reductase (NADH) (n-C12:0) (EC 2.3.1.-), encoded by WP_041697335.1.
- Dodecanoyl-ACP (n-C12:0ACP) + H+ + Malonyl-[acyl-carrier protein] -> 3-Oxotetradecanoyl-[acyl-carrier protein] + Acyl carrier protein + CO2 in the cytosol. 3-oxoacyl-[acyl-carrier-protein] synthase (n-C14:0) (EC 2.3.1.86), encoded by WP_012654639.1 or WP_015915518.1 or WP_015915591.1.
- 3-Oxotetradecanoyl-[acyl-carrier protein] + H+ + NADPH <-> (R)-3-Hydroxytetradecanoyl-[acyl-carrier protein] + NADP+ in the cytosol. 3-oxoacyl-[acyl-carrier-protein] reductase (n-C14:0) (EC 2.3.1.86), encoded by WP_012653637.1 or WP_012654161.1 or WP_015915516.1 or WP_015917564.1.
- (R)-3-Hydroxytetradecanoyl-[acyl-carrier protein] -> H2O + Trans-Tetradec-2-enoyl-[acyl-carrier protein] in the cytosol. 3-hydroxyacyl-[acyl-carrier-protein] dehydratase (n-C14:0) (EC 4.2.1.59), encoded by WP_012654640.1 or WP_015915868.1 or WP_015916223.1.
- H+ + NADH + Trans-Tetradec-2-enoyl-[acyl-carrier protein] -> Myristoyl-ACP (n-C14:0ACP) + NAD+ in the cytosol. Enoyl-[acyl-carrier-protein] reductase (NADH) (n-C14:0) (EC 2.3.1.-), encoded by WP_041697335.1.
- H+ + Malonyl-[acyl-carrier protein] + Myristoyl-ACP (n-C14:0ACP) -> 3-Oxohexadecanoyl-[acyl-carrier protein] + Acyl carrier protein + CO2 in the cytosol. 3-oxoacyl-[acyl-carrier-protein] synthase (n-C16:0) (EC 2.3.1.86), encoded by WP_012654639.1 or WP_015915518.1 or WP_015915591.1.
- 3-Oxohexadecanoyl-[acyl-carrier protein] + H+ + NADPH <-> R-3-hydroxypalmitoyl-[acyl-carrier protein] + NADP+ in the cytosol. 3-oxoacyl-[acyl-carrier-protein] reductase (n-C16:0) (EC 2.3.1.86), encoded by WP_012653637.1 or WP_012654161.1 or WP_015915516.1 or WP_015917564.1.
- R-3-hydroxypalmitoyl-[acyl-carrier protein] -> H2O + Trans-Hexadec-2-enoyl-[acyl-carrier protein] in the cytosol. 3-hydroxyacyl-[acyl-carrier-protein] dehydratase (n-C16:0) (EC 4.2.1.59), encoded by WP_012654640.1 or WP_015915868.1 or WP_015916223.1.
- H+ + NADH + Trans-Hexadec-2-enoyl-[acyl-carrier protein] -> NAD+ + Palmitoyl-ACP (n-C16:0ACP) in the cytosol. Enoyl-[acyl-carrier-protein] reductase (NADH) (n-C16:0) (EC 1.3.1.9), encoded by WP_041697335.1.
- H+ + Malonyl-[acyl-carrier protein] + Palmitoyl-ACP (n-C16:0ACP) -> 3-Oxooctadecanoyl-[acyl-carrier protein] + Acyl carrier protein + CO2 in the cytosol. 3-oxoacyl-[acyl-carrier-protein] synthase (n-C18:0) (EC 2.3.1.41), encoded by WP_012654639.1 or WP_015915518.1 or WP_015915591.1.
- 3-Oxooctadecanoyl-[acyl-carrier protein] + H+ + NADPH <-> (R)-3-Hydroxyoctadecanoyl-[acyl-carrier protein] + NADP+ in the cytosol. 3-oxoacyl-[acyl-carrier-protein] reductase (n-C18:0) (EC 1.1.1.100), encoded by WP_012653637.1 or WP_012654161.1 or WP_015915516.1 or WP_015917564.1.
- (R)-3-Hydroxyoctadecanoyl-[acyl-carrier protein] -> H2O + Trans-octadec-2-enoyl-[acyl-carrier protein] in the cytosol. 3-hydroxyacyl-[acyl-carrier-protein] dehydratase (n-C18:0) (EC 4.2.1.61), encoded by WP_012654640.1 or WP_015915868.1 or WP_015916223.1.
- H+ + NADH + Trans-octadec-2-enoyl-[acyl-carrier protein] -> NAD+ + Octadecanoyl-ACP (n-C18:0ACP) in the cytosol. Enoyl-[acyl-carrier-protein] reductase (NADH) (n-C18:0) (EC 1.3.1.9), encoded by WP_041697335.1.
- H+ + NADPH + Trans-octadec-2-enoyl-[acyl-carrier protein] -> NADP+ + Octadecanoyl-ACP (n-C18:0ACP) in the cytosol. Enoyl-[acyl-carrier-protein] reductase (NADPH) (n-C18:0) (EC 1.3.1.10), encoded by WP_041697335.1.
- Acyl carrier protein + ATP + Tetradecanoate (n-C14:0) -> AMP + Myristoyl-ACP (n-C14:0ACP) + Diphosphate in the cytosol. Acyl-[acyl-carrier-protein] synthetase (n-C14:0) (EC 6.2.1.20), encoded by WP_012654628.1.
- Acyl carrier protein + ATP + Tetradecenoate (n-C14:1) -> AMP + Diphosphate + Cis-tetradec-7-enoyl-[acyl-carrier protein] (n-C14:1) in the cytosol. Acyl-[acyl-carrier-protein] synthetase  (n-C14:1) (EC 6.2.1.20), encoded by WP_012654628.1.
- H+ + Malonyl-[acyl-carrier protein] + Cis-tetradec-7-enoyl-[acyl-carrier protein] (n-C14:1) -> 3-oxo-cis-palm-9-eoyl-[acyl-carrier protein] + Acyl carrier protein + CO2 in the cytosol. 3-oxoacyl-[acyl-carrier-protein] synthase (n-C16:1) (EC 2.3.1.41), encoded by WP_012654639.1 or WP_015915518.1 or WP_015915591.1.
- 3-oxo-cis-palm-9-eoyl-[acyl-carrier protein] + H+ + NADPH -> (R)-3-hydroxy-cis-palm-9-eoyl-[acyl-carrier protein] + NADP+ in the cytosol. 3-oxoacyl-[acyl-carrier-protein] reductase (n-C16:1) (EC 1.1.1.100), encoded by WP_012653637.1 or WP_012654161.1 or WP_015915516.1 or WP_015917564.1.
- (R)-3-hydroxy-cis-palm-9-eoyl-[acyl-carrier protein] -> H2O + Trans-3-cis-9-palmitoleoyl-[acyl-carrier protein] in the cytosol. 3-hydroxyacyl-[acyl-carrier-protein] dehydratase (n-C16:1) (EC 4.2.1.61), encoded by WP_012654640.1 or WP_015915868.1 or WP_015916223.1.
- H+ + NADH + Trans-3-cis-9-palmitoleoyl-[acyl-carrier protein] -> Cis-hexadec-9-enoyl-[acyl-carrier protein] (n-C16:1) + NAD+ in the cytosol. Enoyl-[acyl-carrier-protein] reductase (NADH) (n-C16:1) (EC 1.3.1.9), encoded by WP_041697335.1.
- H+ + Cis-hexadec-9-enoyl-[acyl-carrier protein] (n-C16:1) + Malonyl-[acyl-carrier protein] -> 3-oxo-cis-vacc-11-enoyl-[acyl-carrier protein] + Acyl carrier protein + CO2 in the cytosol. 3-oxoacyl-[acyl-carrier-protein] synthase (n-C18:1) (EC 2.3.1.179), encoded by WP_012654639.1 or WP_015915518.1 or WP_015915591.1.
- 3-oxo-cis-vacc-11-enoyl-[acyl-carrier protein] + H+ + NADPH -> (R)-3-hydroxy-cis-vacc-11-enoyl-[acyl-carrier protein] + NADP+ in the cytosol. 3-oxoacyl-[acyl-carrier-protein] reductase (n-C18:1) (EC 1.1.1.100), encoded by WP_012653637.1 or WP_012654161.1 or WP_015915516.1 or WP_015917564.1.
- (R)-3-hydroxy-cis-vacc-11-enoyl-[acyl-carrier protein] -> H2O + Trans-3-cis-11-vacceoyl-[acyl-carrier protein] in the cytosol. 3-hydroxyacyl-[acyl-carrier-protein] dehydratase (n-C18:1) (EC 4.2.1.61), encoded by WP_012654640.1 or WP_015915868.1 or WP_015916223.1.
- H+ + NADH + Trans-3-cis-11-vacceoyl-[acyl-carrier protein] -> NAD+ + Cis-octadec-11-enoyl-[acyl-carrier protein] (n-C18:1) in the cytosol. Enoyl-[acyl-carrier-protein] reductase (NADH) (n-C18:1) (EC 1.3.1.9), encoded by WP_041697335.1.
- H+ + NADPH + Trans-3-cis-11-vacceoyl-[acyl-carrier protein] -> NADP+ + Cis-octadec-11-enoyl-[acyl-carrier protein] (n-C18:1) in the cytosol. Enoyl-[acyl-carrier-protein] reductase (NADPH) (n-C18:1) (EC 1.3.1.10), encoded by WP_041697335.1.
- Acyl carrier protein + ATP + Hexadecanoate (n-C16:0) -> AMP + Palmitoyl-ACP (n-C16:0ACP) + Diphosphate in the cytosol. Acyl-[acyl-carrier-protein] synthetase  (n-C16:0) (EC 6.2.1.20), encoded by WP_012654628.1.
- Acyl carrier protein + ATP + Hexadecenoate (n-C16:1) -> AMP + Cis-hexadec-9-enoyl-[acyl-carrier protein] (n-C16:1) + Diphosphate in the cytosol. Acyl-[acyl-carrier-protein] synthetase  (n-C16:1), encoded by WP_012654628.1.
- Acyl carrier protein + ATP + Octadecenoate (n-C18:1) -> AMP + Cis-octadec-11-enoyl-[acyl-carrier protein] (n-C18:1) + Diphosphate in the cytosol. Acyl-[acyl-carrier-protein] synthetase  (n-C18:1), encoded by WP_012654628.1.
- Acyl carrier protein + ATP + Octadecanoate (n-C18:0) -> AMP + Octadecanoyl-ACP (n-C18:0ACP) + Diphosphate in the cytosol. Acyl-[acyl-carrier-protein] synthetase  (n-C18:0) (EC 6.2.1.20), encoded by WP_012654628.1.
- Acyl carrier protein + ATP + Dodecanoate (n-C12:0) -> AMP + Dodecanoyl-ACP (n-C12:0ACP) + Diphosphate in the cytosol. Acyl-[acyl-carrier-protein] synthetase  (n-C12:0) (EC 6.2.1.), encoded by WP_012654628.1.
- Acyl carrier protein + ATP + Decanoate (n-C10:0) -> AMP + Decanoyl-ACP (n-C10:0ACP) + Diphosphate in the cytosol. Acyl-[acyl-carrier-protein] synthetase  (n-C10:0) (EC 6.2.1.20), encoded by WP_012654628.1.
- Acyl carrier protein + ATP + Octanoate (n-C8:0) -> AMP + Octanoyl-ACP (n-C8:0ACP) + Diphosphate in the cytosol. Acyl-[acyl-carrier-protein] synthetase  (n-C8:0) (EC 6.2.1.), encoded by WP_012654628.1.
- H+ + NADPH + Trans-3-cis-9-palmitoleoyl-[acyl-carrier protein] -> Cis-hexadec-9-enoyl-[acyl-carrier protein] (n-C16:1) + NADP+ in the cytosol. Enoyl-[acyl-carrier-protein] reductase (NADPH) (n-C16:1) (EC 1.3.1.10), encoded by WP_041697335.1.
- H+ + NADPH + Trans-Hexadec-2-enoyl-[acyl-carrier protein] -> NADP+ + Palmitoyl-ACP (n-C16:0ACP) in the cytosol. Enoyl-[acyl-carrier-protein] reductase (NADPH) (n-C16:0) (EC 1.3.1.10), encoded by WP_041697335.1.
- H+ + NADPH + Trans-Tetradec-2-enoyl-[acyl-carrier protein] -> Myristoyl-ACP (n-C14:0ACP) + NADP+ in the cytosol. Enoyl-[acyl-carrier-protein] reductase (NADPH) (n-C14:0) (EC 2.3.1.86), encoded by WP_041697335.1.
- H+ + NADPH + Trans-Dodec-2-enoyl-[acyl-carrier protein] -> Dodecanoyl-ACP (n-C12:0ACP) + NADP+ in the cytosol. Enoyl-[acyl-carrier-protein] reductase (NADPH) (n-C12:0) (EC 2.3.1.86), encoded by WP_041697335.1.
- H+ + NADPH + Trans-Dec-2-enoyl-[acyl-carrier protein] -> Decanoyl-ACP (n-C10:0ACP) + NADP+ in the cytosol. Enoyl-[acyl-carrier-protein] reductase (NADPH) (n-C10:0) (EC 2.3.1.86), encoded by WP_041697335.1.
- Trans-Dec-2-enoyl-[acyl-carrier protein] <-> Cis-dec-3-enoyl-[acyl-carrier protein] (n-C10:1) in the cytosol. Trans-2-decenoyl-ACP isomerase, encoded by WP_012654640.1 or WP_015916223.1.
- Cis-dec-3-enoyl-[acyl-carrier protein] (n-C10:1) + H+ + Malonyl-[acyl-carrier protein] -> 3-oxo-cis-dodec-5-enoyl-[acyl-carrier protein] + Acyl carrier protein + CO2 in the cytosol. 3-oxoacyl-[acyl-carrier-protein] synthase (n-C12:1) (EC 2.3.1.41), encoded by WP_012654639.1 or WP_015915518.1 or WP_015915591.1.
- 3-oxo-cis-dodec-5-enoyl-[acyl-carrier protein] + H+ + NADPH -> (R)-3-hydroxy-cis-dodec-5-enoyl-[acyl-carrier protein] + NADP+ in the cytosol. 3-oxoacyl-[acyl-carrier-protein] reductase (n-C12:1) (EC 1.1.1.100), encoded by WP_012653637.1 or WP_012654161.1 or WP_015915516.1 or WP_015917564.1.
- (R)-3-hydroxy-cis-dodec-5-enoyl-[acyl-carrier protein] -> H2O + Trans-3-cis-5-dodecenoyl-[acyl-carrier protein] in the cytosol. 3-hydroxyacyl-[acyl-carrier-protein] dehydratase (n-C12:1) (EC 4.2.1.61), encoded by WP_012654640.1 or WP_015915868.1 or WP_015916223.1.
- H+ + NADH + Trans-3-cis-5-dodecenoyl-[acyl-carrier protein] -> Cis-dodec-5-enoyl-[acyl-carrier protein] (n-C12:1) + NAD+ in the cytosol. Enoyl-[acyl-carrier-protein] reductase (NADH) (n-C12:1) (EC 1.3.1.9), encoded by WP_041697335.1.
- Cis-dodec-5-enoyl-[acyl-carrier protein] (n-C12:1) + H+ + Malonyl-[acyl-carrier protein] -> 3-oxo-cis-myristol-7-eoyl-[acyl-carrier protein] + Acyl carrier protein + CO2 in the cytosol. 3-oxoacyl-[acyl-carrier-protein] synthase (n-C14:1) (EC 2.3.1.41), encoded by WP_012654639.1 or WP_015915518.1 or WP_015915591.1.
- 3-oxo-cis-myristol-7-eoyl-[acyl-carrier protein] + H+ + NADPH -> (R)-3-hydroxy-cis-myristol-7-eoyl-[acyl-carrier protein] + NADP+ in the cytosol. 3-oxoacyl-[acyl-carrier-protein] reductase (n-C14:1) (EC 1.1.1.100), encoded by WP_012653637.1 or WP_012654161.1 or WP_015915516.1 or WP_015917564.1.
- (R)-3-hydroxy-cis-myristol-7-eoyl-[acyl-carrier protein] -> H2O + Trans-3-cis-7-myristoleoyl-[acyl-carrier protein] in the cytosol. 3-hydroxyacyl-[acyl-carrier-protein] dehydratase (n-C14:1) (EC 4.2.1.61), encoded by WP_012654640.1 or WP_015915868.1 or WP_015916223.1.
- H+ + NADH + Trans-3-cis-7-myristoleoyl-[acyl-carrier protein] -> NAD+ + Cis-tetradec-7-enoyl-[acyl-carrier protein] (n-C14:1) in the cytosol. Enoyl-[acyl-carrier-protein] reductase (NADH) (n-C14:1) (EC 1.3.1.9), encoded by WP_041697335.1.
- H+ + NADPH + Trans-3-cis-7-myristoleoyl-[acyl-carrier protein] -> NADP+ + Cis-tetradec-7-enoyl-[acyl-carrier protein] (n-C14:1) in the cytosol. Enoyl-[acyl-carrier-protein] reductase (NADPH) (n-C14:1) (EC 1.3.1.10), encoded by WP_041697335.1.
- H+ + NADPH + Trans-3-cis-5-dodecenoyl-[acyl-carrier protein] -> Cis-dodec-5-enoyl-[acyl-carrier protein] (n-C12:1) + NADP+ in the cytosol. Enoyl-[acyl-carrier-protein] reductase (NADPH) (n-C12:1) (EC 1.3.1.10), encoded by WP_041697335.1.
- H+ + NADPH + Trans-Oct-2-enoyl-[acyl-carrier protein] -> NADP+ + Octanoyl-ACP (n-C8:0ACP) in the cytosol. Enoyl-[acyl-carrier-protein] reductase (NADPH) (n-C8:0) (EC 2.3.1.86), encoded by WP_041697335.1.
- H+ + NADPH + Trans-Hex-2-enoyl-[acyl-carrier protein] -> Hexanoyl-ACP (n-C6:0ACP) + NADP+ in the cytosol. Enoyl-[acyl-carrier-protein] reductase (NADPH) (n-C6:0) (EC 2.3.1.86), encoded by WP_041697335.1.
- But-2-enoyl-[acyl-carrier protein] + H+ + NADPH -> Butyryl-ACP (n-C4:0ACP) + NADP+ in the cytosol. Enoyl-[acyl-carrier-protein] reductase (NADPH) (n-C4:0) (EC 2.3.1.86), encoded by WP_041697335.1.
- 2 D-Alanine + ATP <-> ADP + D-Alanyl-D-alanine + H+ + Phosphate in the cytosol. D-alanine-D-alanine ligase (reversible) (EC 6.3.2.4), encoded by WP_041696798.1.
- D-Alanyl-D-alanine + ATP + UDP-N-acetylmuramoyl-L-alanyl-D-gamma-glutamyl-meso-2,6-diaminopimelate -> ADP + H+ + Phosphate + UDP-N-acetylmuramoyl-L-alanyl-D-glutamyl-meso-2,6-diaminopimeloyl-D-alanyl-D-alanine in the cytosol. UDP-N-acetylmuramoyl-L-alanyl-D-glutamyl-meso-2,6-diaminopimeloyl-D-alanyl-D-alanine synthetase (EC 6.3.2.10), encoded by WP_015916509.1.
- Undecaprenyl phosphate + UDP-N-acetylmuramoyl-L-alanyl-D-glutamyl-meso-2,6-diaminopimeloyl-D-alanyl-D-alanine -> Undecaprenyl-diphospho-N-acetylmuramoyl-L-alanyl-D-glutamyl-meso-2,6-diaminopimeloyl-D-alanyl-D-alanine + UMP in the cytosol. Phospho-N-acetylmuramoyl-pentapeptide-transferase (meso-2,6-diaminopimelate) (EC 2.7.8.13), encoded by WP_015916508.1.
- UDP-N-acetyl-D-glucosamine + Undecaprenyl-diphospho-N-acetylmuramoyl-L-alanyl-D-glutamyl-meso-2,6-diaminopimeloyl-D-alanyl-D-alanine -> H+ + Undecaprenyl-diphospho-N-acetylmuramoyl-(N-acetylglucosamine)-L-ala-D-glu-meso-2,6-diaminopimeloyl-D-ala-D-ala + UDP in the cytosol. UDP-N-acetylglucosamine-N-acetylmuramyl-(pentapeptide)pyrophosphoryl-undecaprenol N-acetylglucosamine transferase (EC 2.4.1.227), encoded by WP_015916505.1.
- Ethanolamine -> Acetaldehyde + Ammonium in the cytosol. Ethanolamine ammonia-lyase (EC 4.3.1.7), encoded by WP_012654497.1 and WP_012654498.1.
- ATP [cytosol] + CoA [cytosol] + Decanoate (n-C10:0) [periplasm] + H+ [periplasm] -> AMP [cytosol] + Decanoyl-CoA (n-C10:0CoA) [cytosol] + H+ [cytosol] + Diphosphate [cytosol]. Fatty-acid-CoA ligase (decanoate transport via vectoral Co-A coupling), encoded by WP_015914806.1 or WP_015917290.1.
- Decanoyl-CoA (n-C10:0CoA) + H2O -> CoA + Decanoate (n-C10:0) + H+ in the cytosol. Fatty-acid-CoA thioesterase (decanoate) (EC 3.1.2.2), encoded by WP_015917481.1.
- ATP [cytosol] + CoA [cytosol] + Dodecanoate (n-C12:0) [periplasm] + H+ [periplasm] -> AMP [cytosol] + Dodecanoyl-CoA (n-C12:0CoA) [cytosol] + H+ [cytosol] + Diphosphate [cytosol]. Fatty-acid-CoA ligase (dodecanoate transport via vectoral Co-A coupling), encoded by WP_015914806.1 or WP_015917290.1.
- Dodecanoyl-CoA (n-C12:0CoA) + H2O -> CoA + Dodecanoate (n-C12:0) + H+ in the cytosol. Fatty-acid-CoA thioesterase (dodecanoate) (EC 3.1.2.2), encoded by WP_015917481.1.
- ATP [cytosol] + CoA [cytosol] + H+ [periplasm] + Tetradecanoate (n-C14:0) [periplasm] -> AMP [cytosol] + H+ [cytosol] + Diphosphate [cytosol] + Tetradecanoyl-CoA (n-C14:0CoA) [cytosol]. Fatty-acid-CoA ligase (tetradecanoate transport via vectoral Co-A coupling), encoded by WP_015914806.1 or WP_015917290.1.
- H2O + Tetradecanoyl-CoA (n-C14:0CoA) -> CoA + H+ + Tetradecanoate (n-C14:0) in the cytosol. Fatty-acid-CoA thioesterase (tetradecanoate) (EC 3.1.2.2), encoded by WP_015917481.1 or WP_041696061.1.
- ATP [cytosol] + CoA [cytosol] + H+ [periplasm] + Tetradecenoate (n-C14:1) [periplasm] -> AMP [cytosol] + H+ [cytosol] + Diphosphate [cytosol] + Tetradecenoyl-CoA (n-C14:1CoA) [cytosol]. Fatty-acid-CoA ligase (tetradecenoate transport via vectoral Co-A coupling), encoded by WP_015914806.1.
- H2O + Tetradecenoyl-CoA (n-C14:1CoA) -> CoA + H+ + Tetradecenoate (n-C14:1) in the cytosol. Fatty-acid-CoA thioesterase (tetradecenoate), encoded by WP_015917481.1.
- ATP [cytosol] + CoA [cytosol] + H+ [periplasm] + Hexadecanoate (n-C16:0) [periplasm] -> AMP [cytosol] + H+ [cytosol] + Palmitoyl-CoA (n-C16:0CoA) [cytosol] + Diphosphate [cytosol]. Fatty-acid-CoA ligase (hexadecanoate transport via vectoral Co-A coupling), encoded by WP_015914806.1 or WP_015917290.1.
- H2O + Palmitoyl-CoA (n-C16:0CoA) -> CoA + H+ + Hexadecanoate (n-C16:0) in the cytosol. Fatty-acid-CoA thioesterase (hexadecanoate) (EC 3.1.2.22), encoded by WP_015917481.1 or WP_041696061.1.
- ATP [cytosol] + CoA [cytosol] + H+ [periplasm] + Hexadecenoate (n-C16:1) [periplasm] -> AMP [cytosol] + H+ [cytosol] + Hexadecenoyl-CoA (n-C16:1CoA) [cytosol] + Diphosphate [cytosol]. Fatty-acid-CoA ligase (hexadecenoate transport via vectoral Co-A coupling), encoded by WP_015914806.1.
- H2O + Hexadecenoyl-CoA (n-C16:1CoA) -> CoA + H+ + Hexadecenoate (n-C16:1) in the cytosol. Fatty-acid-CoA thioesterase (hexadecenoate), encoded by WP_015917481.1 or WP_041696061.1.
- ATP [cytosol] + CoA [cytosol] + H+ [periplasm] + Octadecanoate (n-C18:0) [periplasm] -> AMP [cytosol] + H+ [cytosol] + Diphosphate [cytosol] + Stearoyl-CoA (n-C18:0CoA) [cytosol]. Fatty-acid-CoA ligase (octadecanoate transport via vectoral Co-A coupling), encoded by WP_015914806.1.
- H2O + Stearoyl-CoA (n-C18:0CoA) -> CoA + H+ + Octadecanoate (n-C18:0) in the cytosol. Fatty-acid-CoA thioesterase (octadecanoate) (EC 3.1.2.2), encoded by WP_015917481.1.
- ATP [cytosol] + CoA [cytosol] + H+ [periplasm] + Octadecenoate (n-C18:1) [periplasm] -> AMP [cytosol] + H+ [cytosol] + Octadecenoyl-CoA (n-C18:1CoA) [cytosol] + Diphosphate [cytosol]. Fatty-acid-CoA ligase (octadecenoate transport via vectoral Co-A coupling), encoded by WP_015914806.1.
- H2O + Octadecenoyl-CoA (n-C18:1CoA) -> CoA + H+ + Octadecenoate (n-C18:1) in the cytosol. Fatty-acid-CoA thioesterase (octadecenoate), encoded by WP_015917481.1.
- ATP [cytosol] + CoA [cytosol] + H+ [periplasm] + Hexanoate (n-C6:0) [periplasm] -> AMP [cytosol] + H+ [cytosol] + Hexanoyl-CoA (n-C6:0CoA) [cytosol] + Diphosphate [cytosol]. Fatty-acid-CoA ligase (hexanoate transport via vectoral Co-A coupling), encoded by WP_015914806.1 or WP_015917290.1.
- H2O + Hexanoyl-CoA (n-C6:0CoA) -> CoA + H+ + Hexanoate (n-C6:0) in the cytosol. Fatty-acid-CoA thioesterase (hexanoate), encoded by WP_015917481.1.
- ATP [cytosol] + CoA [cytosol] + H+ [periplasm] + Octanoate (n-C8:0) [periplasm] -> AMP [cytosol] + H+ [cytosol] + Octanoyl-CoA (n-C8:0CoA) [cytosol] + Diphosphate [cytosol]. Fatty-acid-CoA ligase (octanoate transport via vectoral Co-A coupling), encoded by WP_015914806.1 or WP_015917290.1.
- H2O + Octanoyl-CoA (n-C8:0CoA) -> CoA + H+ + Octanoate (n-C8:0) in the cytosol. Fatty-acid-CoA thioesterase (octanoate), encoded by WP_015917481.1.
- Acetyl-CoA + D-Glucosamine 1-phosphate -> N-Acetyl-D-glucosamine 1-phosphate + CoA + H+ in the cytosol. Glucosamine-1-phosphate N-acetyltransferase (EC 2.3.1.157), encoded by WP_015915973.1 or WP_015918272.1 or WP_041696034.1.
- N-Acetyl-D-glucosamine 1-phosphate + H+ + UTP -> Diphosphate + UDP-N-acetyl-D-glucosamine in the cytosol. UDP-N-acetylglucosamine diphosphorylase (EC 2.7.7.23), encoded by WP_015915973.1 or WP_015918272.1 or WP_041696034.1.
- Phosphoenolpyruvate + UDP-N-acetyl-D-glucosamine -> Phosphate + UDP-N-acetyl-3-O-(1-carboxyvinyl)-D-glucosamine in the cytosol. UDP-N-acetylglucosamine 1-carboxyvinyltransferase (EC 2.5.1.7), encoded by WP_015914887.1.
- H+ + NADPH + UDP-N-acetyl-3-O-(1-carboxyvinyl)-D-glucosamine -> NADP+ + UDP-N-acetylmuramate in the cytosol. UDP-N-acetylenolpyruvoylglucosamine reductase (EC 1.3.1.98), encoded by WP_015916503.1.
- L-Alanine + ATP + UDP-N-acetylmuramate -> ADP + H+ + Phosphate + UDP-N-acetylmuramoyl-L-alanine in the cytosol. UDP-N-acetylmuramoyl-L-alanine synthetase (EC 6.3.2.8), encoded by WP_015916504.1.
- ATP + D-Glutamate + UDP-N-acetylmuramoyl-L-alanine -> ADP + H+ + Phosphate + UDP-N-acetylmuramoyl-L-alanyl-D-glutamate in the cytosol. UDP-N-acetylmuramoyl-L-alanyl-D-glutamate synthetase (EC 6.3.2.9), encoded by WP_015916507.1.
- Meso-2,6-Diaminoheptanedioate + ATP + UDP-N-acetylmuramoyl-L-alanyl-D-glutamate -> ADP + H+ + Phosphate + UDP-N-acetylmuramoyl-L-alanyl-D-gamma-glutamyl-meso-2,6-diaminopimelate in the cytosol. UDP-N-acetylmuramoyl-L-alanyl-D-glutamyl-meso-2,6-diaminopimelate synthetase (EC 6.3.2.13), encoded by WP_015916510.1.
- CTP + D-Glucose 1-phosphate + H+ <-> Diphosphate + CDP-glucose in the cytosol. Alpha-D-glucose cytidylyltransferase (EC 2.7.7.33), encoded by WP_015914874.1.
- CDP-glucose -> H2O + CDP-4-dehydro-6-deoxy-D-glucose in the cytosol. CDP glucose 4 6 dehydratase (EC 4.2.1.45), no gene assigned.
- H+ + NADH + CDP-4-dehydro-6-deoxy-D-glucose -> H2O + NAD+ + CDP-4-dehydro-3-6-dideoxy-D-glucose in the cytosol. CDP 4 dehydro 6 deoxyglucose reductase, no gene assigned.
- H+ + NADH + CDP-4-dehydro-3-6-dideoxy-D-glucose -> NAD+ + CDP-abequose in the cytosol. CDP abequose synthase, no gene assigned.
- CDP-abequose + Undecaprenyl diphosphate galactose-rhamnose-mannose -> CDP + H+ + Undecaprenyl diphosphate galactose-rhamnose-mannose-abequose in the cytosol. Abequosyl transferase, no gene assigned.
- Acetyl-CoA + Undecaprenyl diphosphate galactose-rhamnose-mannose-abequose -> CoA + Undecaprenyl diphosphate galactose-rhamnose-mannose-abequose-acetyl in the cytosol. O-antigen Acetyl-Transferase, no gene assigned.
- DTTP + D-Glucose 1-phosphate + H+ -> DTDPglucose + Diphosphate in the cytosol. Glucose-1-phosphate thymidylyltransferase (EC 2.7.7.24), encoded by WP_015914874.1 or WP_015915492.1 or WP_015915835.1.
- DTDPglucose -> DTDP-4-dehydro-6-deoxy-D-glucose + H2O in the cytosol. DTDPglucose 4,6-dehydratase (EC 4.2.1.46), encoded by WP_015914875.1 or WP_015915490.1 or WP_049777352.1.
- DTDP-4-dehydro-6-deoxy-D-glucose -> DTDP-4-dehydro-6-deoxy-L-mannose in the cytosol. DTDP-4-dehydrorhamnose 3,5-epimerase (EC 5.1.3.13), encoded by WP_015914876.1 or WP_015915489.1 or WP_015915838.1.
- DTDP-4-dehydro-6-deoxy-L-mannose + H+ + NADPH -> DTDP-L-rhamnose + NADP+ in the cytosol. DTDP-4-dehydrorhamnose reductase (EC 1.1.1.133), encoded by WP_015915491.1 or WP_015915836.1.
- DTDP-L-rhamnose + Undecaprenyl diphosphate galactose -> DTDP + H+ + Undecaprenyl diphosphate galactose-rhamnose in the cytosol. Rhamnosyl transferase, no gene assigned.
- GDP-D-mannose + Undecaprenyl diphosphate galactose-rhamnose -> GDP + H+ + Undecaprenyl diphosphate galactose-rhamnose-mannose in the cytosol. Mannosyl transferase, no gene assigned.
- D-Glucose 1-phosphate + H+ + UTP -> Diphosphate + UDPglucose in the cytosol. UTP-glucose-1-phosphate uridylyltransferase (irreversible) (EC 2.7.7.9), encoded by WP_015917091.1.
- H2O + 2 NAD+ + UDPglucose -> 3 H+ + 2 NADH + UDP-D-glucuronate in the cytosol. UDPglucose 6-dehydrogenase (EC 1.1.1.22), encoded by WP_015915498.1 or WP_015917257.1.
- D-Fructose 6-phosphate + L-Glutamine -> D-Glucosamine 6-phosphate + L-Glutamate in the cytosol. Glutamine-fructose-6-phosphate transaminase (EC 2.6.1.16), encoded by WP_012654065.1 or WP_012654451.1 or WP_015915974.1.
- D-Glucosamine 1-phosphate <-> D-Glucosamine 6-phosphate in the cytosol. Phosphoglucosamine mutase (EC 5.4.2.10), encoded by WP_012654600.1 or WP_015917026.1.
- D-Glutamate <-> L-Glutamate in the cytosol. Glutamate racemase (EC 5.1.1.3), encoded by WP_080516968.1.
- H2O + 1D-myo-Inositol 1-phosphate -> Myo-Inositol + Phosphate in the cytosol. Myo-inositol 1-phosphatase (EC 3.1.3.25), encoded by WP_015917054.1 or WP_015917103.1 or WP_049777183.1.
- H2O + Undecaprenyl diphosphate -> H+ + Phosphate + Undecaprenyl phosphate in the cytosol. Undecaprenyl-diphosphatase, encoded by WP_012654758.1 or WP_015915286.1.
- 2 H+ + Undecaprenyl phosphate + UDPgalactose -> UMP + Undecaprenyl diphosphate galactose in the cytosol. Undecaprenol-phosphate galactosephosphotransferase, no gene assigned.
- GDP-D-mannose + H2O -> GMP + 2 H+ + D-Mannose 1-phosphate in the cytosol. GDP-mannose phyrophosphatase (EC 3.6.1.21), encoded by WP_015915545.1.
- GDP + H+ + D-Mannose 1-phosphate -> GDP-D-mannose + Phosphate in the cytosol. Mannose-1-phosphate guanylyltransferase (GDP) (EC 2.7.7.22), encoded by WP_015917107.1.

Genes: WP_012654640.1, WP_015915868.1, WP_015916223.1, WP_012653637.1, WP_012654161.1, WP_015915516.1, WP_015917564.1, WP_012654639.1, WP_015915518.1, WP_015915591.1, WP_012654628.1, WP_041696798.1, WP_041697335.1, WP_012654497.1, WP_012654498.1, WP_015917481.1, WP_041696061.1, WP_015914806.1, WP_015917290.1, WP_015915973.1, WP_015918272.1, WP_041696034.1, WP_015914874.1, WP_015915492.1, WP_015915835.1, WP_015917091.1, WP_015915545.1, WP_012654065.1, WP_012654451.1, WP_015915974.1, WP_080516968.1, WP_015917107.1, WP_015917054.1, WP_015917103.1, WP_049777183.1, WP_015916508.1, WP_012654600.1, WP_015917026.1, WP_015914876.1, WP_015915489.1, WP_015915838.1, WP_015915491.1, WP_015915836.1, WP_015914875.1, WP_015915490.1, WP_049777352.1, WP_015916510.1, WP_015914887.1, WP_015916505.1, WP_015916507.1, WP_015916504.1, WP_015916503.1, WP_012654758.1, WP_015915286.1, WP_015915498.1, WP_015917257.1, WP_015916509.1